Adenosylcobalamin biosynthesis in Roseateles depolymerans

Class: Cofactor biosynthesis. Proteins placed by automatic annotation (unreviewed entries).

Sub-pathway: cob(II)yrinate a,c-diamide from precorrin-2 (aerobic route)
Step 1 of 10: precorrin-2 C(20)-methyltransferase (EC 2.1.1.130). Genes: RD2015_734 (A0A0U3L1N5)
  precorrin-2 + S-adenosyl-L-methionine = precorrin-3A + S-adenosyl-L-homocysteine + H(+) [RHEA:16841]

Sub-pathway: cob(II)yrinate a,c-diamide from sirohydrochlorin (anaerobic route)
Step 6 of 10: cobalt-precorrin-5B (C(1))-methyltransferase (EC 2.1.1.195). Genes: cbiD (RD2015_736, A0A0U3N9M2)
  Co-precorrin-5B + S-adenosyl-L-methionine = Co-precorrin-6A + S-adenosyl-L-homocysteine [RHEA:26285]

Sub-pathway: adenosylcobalamin from cob(II)yrinate a,c-diamide
Step 2 of 7: corrinoid adenosyltransferase (EC 2.5.1.17). Genes: RD2015_1087 (A0A0U3MDL9)
  2 cob(II)alamin + reduced [electron-transfer flavoprotein] + 2 ATP = 2 adenosylcob(III)alamin + 2 triphosphate + oxidized [electron-transfer flavoprotein] + 3 H(+) [RHEA:28671]
  2 cob(II)yrinate a,c diamide + reduced [electron-transfer flavoprotein] + 2 ATP = 2 adenosylcob(III)yrinate a,c-diamide + 2 triphosphate + oxidized [electron-transfer flavoprotein] + 3 H(+) [RHEA:11528]
Step 5 of 7: adenosylcobinamide-phosphate guanylyltransferase (EC 2.7.7.62); adenosylcobinamide kinase (EC 2.7.1.156). Genes: RD2015_1092 (A0A0U2TZJ1)
  adenosylcob(III)inamide phosphate + GTP + H(+) = adenosylcob(III)inamide-GDP + diphosphate [RHEA:22712]
  adenosylcob(III)inamide + ATP = adenosylcob(III)inamide phosphate + ADP + H(+) [RHEA:15769]
  adenosylcob(III)inamide + GTP = adenosylcob(III)inamide phosphate + GDP + H(+) [RHEA:15765]
Step 7 of 7: adenosylcobinamide-GDP ribazoletransferase (EC 2.7.8.26). Genes: cobS (RD2015_4179, A0A0U3N382)
  alpha-ribazole + adenosylcob(III)inamide-GDP = adenosylcob(III)alamin + GMP + H(+) [RHEA:16049]
  alpha-ribazole 5'-phosphate + adenosylcob(III)inamide-GDP = adenosylcob(III)alamin 5'-phosphate + GMP + H(+) [RHEA:23560]

Not placed at a step:
Other members. Genes: RD2015_737 (A0A0U2TYK1), cbiN (RD2015_742, A0A0U3CV95), RD2015_735 (A0A0U3LB09), cbiM (RD2015_743, A0A0U3LK56), cobQ (RD2015_1084, A0A0U3MB84), cobD (RD2015_3618, A0A0U3MI21), RD2015_739 (A0A0U3MQN0), RD2015_731 (A0A0U3MZ44), cobD (RD2015_1086, A0A0U3N031)
